A KEGG organism pathway
Organism: Limnobacter thiooxidans (Prokaryotes > Bacteria > Betaproteobacteria > Limnobacter)
The steps and any description are KEGG's general ones. This genome's genes are matched to them by orthology.

## Reactions
- 3-Chloro-2-methyldienelactone => 3-Chloro-2-methylmaleylacetate. 3-Chloro-2-methyldienelactone + H2O <=> 3-Chloro-2-methylmaleylacetate (R09220, EC 3.1.1.45). Catalysed by carboxymethylenebutenolidase: RGQ30_08710, RGQ30_17010, RGQ30_20560.
- 2-Chloro-5-methyl-cis-dienelactone => 2-Chloro-5-methylmaleylacetate. 2-Chloro-5-methyl-cis-dienelactone + H2O <=> 2-Chloro-5-methylmaleylacetate (R09222, EC 3.1.1.45). Catalysed by carboxymethylenebutenolidase: RGQ30_08710, RGQ30_17010, RGQ30_20560.

Name of this pathway: Toluene degradation - Limnobacter thiooxidans
KEGG pathway lto00623
Class: Metabolism > Xenobiotics biodegradation and metabolism
